Carotenoid biosynthesis

Organism: Oryza minuta
Source: Plant Reactome R-OMI-1119449; GO: carotenoid biosynthetic process (GO:0016117)

Inferred computationally, by protein orthology, from the curated rice pathway; names of forms and residue numbers follow that pathway's proteins.

Parent pathway: Secondary metabolism

Steps, following the curated links (steps without a link are placed after those that make their inputs):

Step 1: zeaxanthin+NAD(P)H+H++O2->antheraxanthin+NAD(P)++H2O
Inputs: zeaxanthin + NAD(P)H + O2 + H+
Outputs: antheraxanthin + NAD(P)+ + H2O
Location: plastid stroma
Where:
  NAD(P)H = any of NADH, NADPH
  NAD(P)+ = any of NAD+, NADP+
Followed by: step 2

Step 2: antheraxanthin+NAD(P)H+H++O2->violaxanthin+NAD(P)++H2O
Inputs: antheraxanthin + NAD(P)H + O2 + H+
Outputs: violaxanthin + NAD(P)+ + H2O
Location: plastid stroma
Enzyme or catalyst: Homologues of zeaxanthin epoxidase (LOC_OS04G37619.1), zeaxanthin epoxidase activity (EC 1.14.15.21)
Where:
  violaxanthin = all-trans-violaxanthin
  Homologues of zeaxanthin epoxidase (LOC_OS04G37619.1) = any of MiLcomp139777_c0_seq1, MiLcomp139777_c0_seq4, MiLcomp139777_c0_seq2, MiLcomp139777_c0_seq3, MiLcomp141914_c0_seq1
Followed by: step 3

Step 3: violaxanthin+L-ascorbate->antheraxanthin+L-dehydro-ascorbate+H2O
Inputs: violaxanthin + L-ascorbate
Outputs: antheraxanthin + L-dehydro-ascorbate + H2O
Location: plastid stroma
Enzyme or catalyst: Violaxanthin de-epoxidase [cytosol], violaxanthin de-epoxidase activity (EC 1.23.5.1)
Where:
  Violaxanthin de-epoxidase = any of MiLcomp52333_c0_seq1, Homologues of violaxanthin de-epoxidase (LOC_OS04G31040.1)
  Homologues of violaxanthin de-epoxidase (LOC_OS04G31040.1) = any of MiLcomp138339_c0_seq2, MiLcomp123727_c0_seq1, MiLcomp138339_c0_seq1
Followed by: step 2

Step 4: Carotene 7,8-desaturase
Inputs: O2 + hydrogen donor + neurosporene
Outputs: hydrogen acceptor + trans-lycopene + H2O
Location: plastid stroma
Enzyme or catalyst: Homologues of zeta-carotene desaturase (LOC_OS07G10490.1), 9,9'-di-cis-zeta-carotene desaturase activity (EC 1.3.5.6)
Where:
  trans-lycopene = lycopene
  Homologues of zeta-carotene desaturase (LOC_OS07G10490.1) = any of MiLcomp139120_c1_seq2, MiLcomp135813_c0_seq1, MiLcomp139120_c1_seq1

Step 5: zeinoxanthin+NADPH+O2->lutein+NADP++H2O
Inputs: zeinoxanthin + O2 + NADPH
Outputs: lutein + H2O + NADP+
Location: plastid stroma
Enzyme or catalyst: Homologues of epsilon hydroxylase (LOC_OS10G39930.1)
Where:
  Homologues of epsilon hydroxylase (LOC_OS10G39930.1) = any of MiLcomp137984_c0_seq3, MiLcomp137984_c0_seq7, MiLcomp137984_c0_seq2, MiLcomp137984_c0_seq6, MiLcomp88504_c0_seq1, MiLcomp88504_c0_seq2, MiLcomp137984_c0_seq4, MiLcomp137984_c0_seq5, MiLcomp137984_c0_seq1, MiLcomp132260_c0_seq1, MiLcomp137984_c0_seq8

Members (23): MiLcomp123727_c0_seq1, MiLcomp132260_c0_seq1, MiLcomp135813_c0_seq1, MiLcomp137984_c0_seq1, MiLcomp137984_c0_seq2, MiLcomp137984_c0_seq3, MiLcomp137984_c0_seq4, MiLcomp137984_c0_seq5, MiLcomp137984_c0_seq6, MiLcomp137984_c0_seq7, MiLcomp137984_c0_seq8, MiLcomp138339_c0_seq1, MiLcomp138339_c0_seq2, MiLcomp139120_c1_seq1, MiLcomp139120_c1_seq2, MiLcomp139777_c0_seq1, MiLcomp139777_c0_seq2, MiLcomp139777_c0_seq3, MiLcomp139777_c0_seq4, MiLcomp141914_c0_seq1, MiLcomp52333_c0_seq1, MiLcomp88504_c0_seq1, MiLcomp88504_c0_seq2